# Carbohydrate metabolism > sucrose metabolism > triose-phosphate translocation > triose phosphate:phosphate translocator

Organism: Davidia involucrata
Source: MapMan bin assignment (PLAZA 5.0)

Genes assigned to this bin (1):
- Dinv17356

Identifier: 3.1.1.1
Parent bin: Carbohydrate metabolism > sucrose metabolism > triose-phosphate translocation
